Oleispira_sp__MAG_03__testmultiplegenomes_RAST_fbamodel_SEED_model (TheMEMOLab/SalmonMicrobialGenomeAtlas_SMGA): genome-scale metabolic model of Oleispira sp.
File Oleispira_sp._MAG_03__testmultiplegenomes.RAST.fbamodel.sbml in the GitHub repository TheMEMOLab/SalmonMicrobialGenomeAtlas_SMGA.

The model has 1163 reactions, 1183 metabolites and 734 genes. Metabolites by compartment: cytosol_0 987, extracellular_0 196.
The model file names no subsystems; reactions are grouped by the subsystem or pathway that their identifiers have in BiGG, VMH, KEGG or MetaCyc, so a group may be only a fragment of its pathway.

Subsystems (reactions, genes):
- Reactions with no subsystem: 308, 208
- Transport: 114, 77
- Exchange and demand reactions: 100, 0
- Purine metabolism: 66, 65
- Pyrimidine metabolism: 38, 27
- Porphyrin and chlorophyll metabolism: 36, 32
- Fatty acid biosynthesis: 35, 16
- Glycine, serine and threonine metabolism: 21, 23
- Arginine and proline metabolism: 21, 22
- Phenylalanine, tyrosine and tryptophan biosynthesis: 20, 18
- Lipopolysaccharide biosynthesis: 18, 15
- Glycolysis / Gluconeogenesis: 15, 18
- Fatty acid elongation: 14, 12
- Folate biosynthesis: 14, 18
- Cysteine and methionine metabolism: 14, 12
- Ubiquinone and other terpenoid-quinone biosynthesis: 14, 9
- Pentose phosphate pathway: 13, 11
- Alanine, aspartate and glutamate metabolism: 13, 20
- Fatty Acid Degradation: 12, 20
- Lysine biosynthesis: 12, 9
- Valine, leucine and isoleucine degradation: 11, 16
- Nicotinate and nicotinamide metabolism: 11, 14
- Pantothenate and CoA biosynthesis: 11, 8
- Citrate cycle (TCA cycle): 10, 10
- Histidine metabolism: 10, 13
- Valine, leucine and isoleucine biosynthesis: 10, 10
- Terpenoid backbone biosynthesis: 10, 6
- Riboflavin metabolism: 9, 7
- Glyoxylate and dicarboxylate metabolism: 8, 11
- Vitamin B6 metabolism: 8, 7
- One carbon pool by folate: 8, 7
- Pyruvate metabolism: 7, 9
- Glycerophospholipid metabolism: 7, 7
- Glutathione metabolism: 7, 10
- Peptidoglycan biosynthesis: 7, 5
- Thiamine metabolism: 7, 5
- biotin biosynthesis I: 7, 7
- Amino sugar and nucleotide sugar metabolism: 6, 5
- Nitrogen metabolism: 5, 6
- Methane metabolism: 5, 4
- Streptomycin biosynthesis: 5, 11
- molybdenum cofactor biosynthesis: 5, 5
- Fructose and mannose metabolism: 4, 5
- superpathway of chorismate metabolism: 4, 4
- Biotin metabolism: 4, 4
- Carbon fixation in photosynthetic organisms: 3, 3
- Propanoate metabolism: 3, 4
- Sulfur metabolism: 3, 8
- D-Glutamine and D-glutamate metabolism: 3, 3
- adenosylcobalamin biosynthesis II (aerobic): 3, 3
- beta-Alanine metabolism: 3, 4
- glycerol-3-phosphate to cytochrome bo oxidase electron transfer: 2, 1
- Taurine and hypotaurine metabolism: 2, 2
- Carbon fixation pathways in prokaryotes: 2, 3
- aerobic respiration I (cytochrome c): 2, 6
- Glycerolipid metabolism: 2, 4
- Lipid A-core biosynthesis (E. coli K-12): 2, 1
- Inositol phosphate metabolism: 2, 1
- Lysine degradation: 2, 1
- Phenylalanine metabolism: 2, 4
- D-Alanine metabolism: 2, 2
- long-chain fatty acid activation: 2, 4
- S-methyl-5'-thioadenosine degradation III: 2, 2
- (aminomethyl)phosphonate degradation: 1, 2
- superoxide radicals degradation: 1, 1
- TCA cycle VII (acetate-producers): 1, 2
- ATP biosynthesis: 1, 9
- pentose phosphate pathway (oxidative branch) I: 1, 1
- methanogenesis from H2 and CO2: 1, 1
- Biosynthesis of siderophore group nonribosomal peptides: 1, 1
- Caprolactam degradation: 1, 2
- superpathway of (Kdo)2-lipid A biosynthesis: 1, 1
- sporopollenin precursors biosynthesis: 1, 1
- Cyanoamino acid metabolism: 1, 1
- L-lysine biosynthesis I: 1, 1
- superpathway of phospholipid biosynthesis I (bacteria): 1, 1
- Pentose and glucuronate interconversions: 1, 1
- Galactose metabolism: 1, 2
- rubber biosynthesis: 1, 1
- glycerol degradation V: 1, 1
- formaldehyde oxidation II (glutathione-dependent): 1, 1
- Tyrosine metabolism: 1, 1
- Butanoate metabolism: 1, 4
- Biosynthesis of unsaturated fatty acids: 1, 1
- Tryptophan metabolism: 1, 0
- phenylmercury acetate degradation: 1, 1
- Carotenoid biosynthesis: 1, 1
- Selenocompound metabolism: 1, 2
- Aminobenzoate degradation: 1, 5
- superpathway of histidine, purine, and pyrimidine biosynthesis: 1, 1
- 9-decynoate biosynthesis: 1, 2
- superpathway of purine nucleotides de novo biosynthesis II: 1, 1
- thiazole biosynthesis II (aerobic bacteria): 1, 1
- L-lysine degradation VII: 1, 0
- prenylated FMNH2 biosynthesis: 1, 1
- biotin biosynthesis II: 1, 1
- pyruvate fermentation to acetate and lactate I: 1, 2
- methylerythritol phosphate pathway I: 1, 1
- lipoate biosynthesis and incorporation III (Bacillus): 1, 1
- iron reduction and absorption: 1, 0

Biomass reaction GramNegativeBiomass auto biomass: 0.00280616 Mn2+ + 0.200831 L-Asparagine + 0.0250106 Peptidoglycan polymer (n subunits) + 40.1102 ATP + 0.00280616 Zn2+ + 0.00280616 2-Demethylmenaquinone 8 + 0.246697 L-Arginine + 0.00280616 Cl- + 0.0908319 UTP + 0.0185535 dATP + 0.0311453 phosphatidylethanolamine dioctadecanoyl + 0.00280616 Pyridoxal phosphate + 0.0841036 CTP + 0.211073 L-Threonine + 0.00280616 K+ + 0.00280616 S-Adenosyl-L-methionine + 0.0250106 Bactoprenyl diphosphate + 0.00280616 Heme + 0.00280616 Spermidine + 0.0761465 L-Cysteine + 0.200831 L-Aspartate + 0.0250106 core oligosaccharide lipid A + 0.00280616 CoA + 0.179456 L-Serine + 0.00280616 Ca2+ + 0.352233 L-Valine + 0.00280616 TPP + 0.0472019 L-Tryptophan + 0.00280616 fe3 + 0.00280616 Menaquinone 8 + 0.00280616 NADP + 0.154519 L-Phenylalanine + 0.0792636 L-Histidine + 0.127801 L-Methionine + 0.219088 L-Glutamine + 0.0311453 Stearoylcardiolipin (B. subtilis) + 0.375389 L-Leucine + 0.241799 L-Isoleucine + 0.00280616 Siroheme + 0.00280616 Fe2+ + RNA transcription + 0.00280616 5-Methyltetrahydrofolate + 0.00280616 BIOT + 0.00280616 Cu2+ + 0.00280616 GSH + 0.00280616 FAD + 0.00280616 UDP-N-acetylglucosamine + 0.0311453 Phosphatidylglycerol dioctadecanoyl + 0.00280616 10-Formyltetrahydrofolate + 0.427934 L-Alanine + 0.00280616 Co2+ + 0.184355 L-Proline + 0.00280616 FMN + 0.135407 GTP + 0.00280616 ACP + Protein biosynthesis + 35.5403 H2O + 0.285438 L-Lysine + 0.00280616 Tetrahydrofolate + 0.00280616 Ubiquinone-8 + 0.0134905 dCTP + 0.00280616 Putrescine + 0.0185535 TTP + 0.0134905 dGTP + 0.00280616 Calomide + 0.00280616 Sulfate + 0.00280616 Mg + 0.219088 L-Glutamate + DNA replication + 0.120677 L-Tyrosine + 0.00280616 NAD + 0.00280616 Riboflavin + 0.50987 Glycine => 0.00280616 Dimethylbenzimidazole + 0.00280616 apo-ACP + 0.00280616 Cobinamide + 0.484606 PPi + 40 H+ + 40 ADP + 0.0250106 Peptidoglycan polymer (n-1 subunits) + 39.9972 Phosphate + Biomass